Pathway: RNA degradation - Dickeya aquatica
KEGG pathway daq03018
Organism: Dickeya aquatica (Prokaryotes > Bacteria > Enterobacteria > Dickeya)
The steps and any description are KEGG's general ones. This genome's genes are matched to them by orthology.
Class: Genetic Information Processing > Folding, sorting and degradation

Genes
nudH (DAQ1742_03361): Adenosine (5')-pentaphospho-(5'')-adenosine pyrophosphohydrolase [K08311; EC 3.6.1.-]
rne (DAQ1742_02850): Ribonuclease E [K08300; EC 3.1.26.12]
rhlB (DAQ1742_04249): ATP-dependent RNA helicase RhlB [K03732; EC 5.6.2.7]
eno (DAQ1742_03548): Enolase [K01689; EC 4.2.1.11]
pnp (DAQ1742_00702): Polyribonucleotide nucleotidyltransferase [K00962; EC 2.7.7.8]
rhlE (DAQ1742_01644): ATP-dependent RNA helicase RhlE [K11927; EC 5.6.2.7]
rnr (DAQ1742_03613): 3'-to-5' exoribonuclease RNase R [K12573; EC 3.1.13.1]
deaD (DAQ1742_00704): ATP-dependent RNA helicase, 50S ribosomal subunit biogenesis; translation factor W2; facilitates translation of mRNAs with 5' secondary structures [K05592; EC 5.6.2.7]
recQ (DAQ1742_04191): ATP-dependent DNA helicase RecQ [K03654; EC 5.6.2.4]
rho (DAQ1742_04247): Transcription termination factor Rho [K03628]
pfkA (DAQ1742_00166): 6-phosphofructokinase [K00850; EC 2.7.1.11]
dnaK (DAQ1742_03886): Chaperone protein DnaK [K04043]
groL (DAQ1742_00595): Heat shock protein 60 family chaperone GroEL [K04077; EC 5.6.1.7]
hfq (DAQ1742_03944): RNA-binding protein Hfq [K03666]
ppk (DAQ1742_01154): Polyphosphate kinase [K00937; EC 2.7.4.1]
pcnB (DAQ1742_01009): Poly(A) polymerase [K00970; EC 2.7.7.19]
